EMBL GEMs Caloramator proteoclasticus DSM 10124, a genome-scale metabolic model of Caloramator proteoclasticus DSM 10124: subsystems with one or two reactions
The model file names no subsystems; reactions are grouped by the subsystem or pathway that their identifiers have in BiGG, VMH, KEGG or MetaCyc, so a group may be only a fragment of its pathway.

- CoA + H2O => 2 H+ + Pantetheine 4'-phosphate + Adenosine 3',5'-bisphosphate in the cytosol. Acyl Carrier Protein Synthase (EC 3.6.1.-), encoded by WP_084106675.1.
Subsystem: Vitamins and Cofactor Biosynthesis

- Acetyl phosphate + H2O => Acetate + H+ + Phosphate in the cytosol. Acylphosphatase (2) (EC 3.6.1.7), encoded by WP_027308122.1.
Subsystem: Pyruvate Met

- DAMP + DATP <=> 2 DADP in the cytosol. Adenylate kinase (d form), encoded by WP_073248117.1.
Subsystem: Nucleotides

- 5-amino-1-(5-phospho-D-ribosyl)imidazole + CO2 <=> 5-amino-1-(5-phospho-D-ribosyl)imidazole-4-carboxylate + H+ in the cytosol. Phosphoribosylaminoimidazole carboxylase (EC 4.1.1.21), encoded by WP_027308626.1 and WP_073248203.1.
Subsystem: IMP Biosynthesis

- D-Glyceraldehyde + H+ + NADPH => Glycerol + NADP+ in the cytosol. Alcohol dehydrogenase  glycerol  NADP (EC 1.1.1.72), encoded by WP_073249936.1.
- ATP + Dihydroxyacetone => ADP + Dihydroxyacetone phosphate + H+ in the cytosol. Dihydroxyacetone kinase (EC 2.7.1.29), encoded by WP_073249219.1.
Subsystem: Glycerolipid metabolism

- ATP [cytosol] + H2O [cytosol] + L-Arginine [extracellular space] => ADP [cytosol] + L-Arginine [cytosol] + H+ [cytosol] + Phosphate [cytosol]. L-arginine transport via ABC system (EC 3.6.3.21), no gene assigned.
Subsystem: ATP-driven transport

- L-Arginine + H2O => Ornithine + Urea in the cytosol. Arginase (EC 3.5.3.1), encoded by WP_073250301.1.
Subsystem: Urea cycle/amino group metabolism

- Ornithine [cytosol] + L-Arginine [extracellular space] <=> L-Arginine [cytosol] + Ornithine [extracellular space]. Arginine/ornithine antiporter, encoded by WP_084106595.1.
Subsystem: ARG transport

- ATP + CoA + 4 H+ + Benzoate => AMP + Diphosphate + Benzoyl-CoA in the cytosol. Benzoate CoA ligase (EC 6.2.1.25), no gene assigned.
- CoA + 4 H+ + O-Succinylbenzoyl-CoA <=> Succinyl-CoA + Benzoyl-CoA in the cytosol. Benzoylsuccinyl-CoA thiolase, no gene assigned.
Subsystem: Aromatic Compound degradation

- Phosphate + Cellobiose <=> D-Glucose 1-phosphate + D-Glucose in the cytosol. Cellobiose phosphorylase (EC 2.4.1.20), encoded by WP_084106673.1.
Subsystem: Cellulose Metabolism

- H2O + Choline sulfate => Choline + H+ + Sulfate in the cytosol. CHOLINE-SULFATASE-RXN (EC 3.1.6.6), encoded by WP_073249666.1.
Subsystem: Alternate Carbon and Nitrogen source, Amines and Polyamines Metabolism

- D-Alanine + H2O + O2 => Hydrogen peroxide + Ammonium + Pyruvate in the cytosol. D amino acid oxidase (EC 1.4.3.3), encoded by WP_073249122.1.
Subsystem: Other Amino Acid Metabolism

- Dihydroneopterin => Glycolaldehyde + 2 Amino 4 hydroxy 6 hydroxymethyl 7 8 dihydropteridine in the cytosol. Dihydroneopterin aldolase, encoded by WP_073249668.1.
Subsystem: Folate biosynthesis

- Formate + NAD+ => CO2 + NADH in the cytosol. Formate dehydrogenase (EC 1.2.1.2), encoded by WP_027308755.1 and WP_073247566.1.
Subsystem: Methane metabolism

- CO2 + H+ + Ferredoxin (reduced form 4:2) => Formate + Ferredoxin (oxidized form 4:2) in the cytosol. Formate Dehydrogenase(Ferredoxin dependent), encoded by WP_073248330.1.
- H+ + 5,10-Methylenetetrahydrofolate + 2 NADH + Ferredoxin (oxidized form 4:2) <=> 5-Methyltetrahydrofolate + 2 NAD+ + Ferredoxin (reduced form 4:2) in the cytosol. 5,10-methylenetetrahydrofolate reductase (Ferredoxin) Electron bifurcating, no gene assigned.
Subsystem: Wood Ljungadhl Pathway

- ATP + (R)-Glycerate => 3-Phospho-D-glycerate + ADP + H+ in the cytosol. Glycerate kinase (EC 2.7.1.31), encoded by WP_073247727.1.
Subsystem: Glyoxylate Metabolism

- 1124 H2O + Glycogen (n=1500 repeat units) (glc alpha 1,4/6 glc) => 750 D-Glucose + 375 Maltose in the extracellular space. Glycogen hydrolysis by samylases, encoded by WP_073248315.1.
Subsystem: Glycogen Metabolism

- Glycine + H2O + O2 => Glyoxylate + Hydrogen peroxide + Ammonium in the cytosol. Glycine oxidase (EC 1.4.3.19, 1.4.3.3), encoded by WP_073249122.1.
Subsystem: Glyoxylate and dicarboxylate metabolism

- H2O + (R)-S-Lactoylglutathione => Reduced glutathione + H+ + D-Lactate in the cytosol. Hydroxyacylglutathione hydrolase (EC 3.1.2.6), encoded by WP_073248448.1.
- Dihydroxyacetone phosphate => Methylglyoxal + Phosphate in the cytosol. Methylglyoxal synthase (EC 4.2.3.3), encoded by WP_027309257.1 or WP_073248285.1 (can also be spontaneous).
Subsystem: Methylglyoxal Metabolism

- (R)-S-Lactoylglutathione <=> Reduced glutathione + Methylglyoxal in the cytosol. Glyoxalase I; Ni-dependent (EC 4.4.1.5), no gene assigned.
Subsystem: Calvin cycle/Pentose phosphate pathway

- 2 H+ + NADH + Hydroxylamine => H2O + NAD+ + Ammonium in the cytosol. Hydroxylamine reductase (EC 1.7.99.1), encoded by WP_073247587.1 or WP_073247691.1.
Subsystem: Nitrite metabolism

- Potassium [cytosol] + H+ [extracellular space] => H+ [cytosol] + Potassium [extracellular space]. Potassium transport out via proton antiport, encoded by WP_027308214.1 or WP_027308218.1 or WP_051350602.1 or WP_073247742.1 or WP_084106416.1.
Subsystem: Channel-type facilitator

- H2O + Maltose => 2 D-Glucose in the cytosol. Alpha glucosidase (EC 3.2.1.20), encoded by WP_073247776.1 or WP_073248996.1.
- Maltose + Phosphate => D-Glucose + Beta D Glucose 1 phosphate in the cytosol. Maltose phosphorylase (EC 2.4.1.8), encoded by WP_073247827.1.
Subsystem: Starch and sucrose metabolism

- GTP + H+ + D-Mannose 1-phosphate => GDP-D-mannose + Diphosphate in the cytosol. Mannose 1 phosphate guanylyltransferase (EC 2.7.7.13), encoded by WP_027309094.1 or WP_073249058.1.
Subsystem: Fructose and mannose metabolism

- H+ + NADPH + 0.5 O2 => H2O + NADP+ in the cytosol. Mehler reaction (EC 1.6.3.2), encoded by WP_027307696.1.
Subsystem: Photosynthesis

- H+ + Nicotinate + 5-Phospho-alpha-D-ribose 1-diphosphate => Nicotinate D-ribonucleotide + Diphosphate in the cytosol. NAPRTase (EC 2.4.2.11), encoded by WP_073247882.1.
Subsystem: Nicotinate and nicotinamide metabolism

- ATP + H2O => ADP + H+ + Phosphate in the cytosol. Nucleoside-triphosphatase (ATP) (EC 3.6.4.9), encoded by WP_073247886.1 or WP_073248481.1 or WP_073249767.1.
- ATP + H2O => ADP + H+ + Phosphate in the cytosol. ATP maintenance requirement (EC 3.6.1.15, 3.6.1.3, 3.6.1.5), spontaneous (no gene).
Subsystem: Biomass and maintenance functions

- 5 H+ + Nitrite + 2 Ferredoxin (reduced form 4:2) => H2O + 2 Ferredoxin (oxidized form 4:2) + Hydroxylamine in the cytosol. Nitrite Reductase (hydroxylamine forming), no gene assigned.
Subsystem: Nitrate Reduction Pathway

- H+ + Oxalate => CO2 + Formate in the cytosol. Oxalate decarboxylase (EC 4.1.1.2), no gene assigned.
Subsystem: Photorespiration/Glyoxylate Degredation

- Phenylacetic acid [extracellular space] <=> Phenylacetic acid [periplasm]. Phenylacetic acid transport via outer membrane porin, encoded by WP_073249964.1.
Subsystem: Aromatic Acid Breakdown

- ATP + Bicarbonate + Pyruvate => ADP + H+ + Oxaloacetate + Phosphate in the cytosol. Pyruvate carboxylase (EC 6.4.1.1), encoded by WP_027309050.1.
Subsystem: TCA cycle

- H2O + Raffinose => D-Fructose + Melibiose in the periplasm. Raffinose hydrolase (EC 3.2.1.26), no gene assigned.
Subsystem: Alternate Carbon source

- H+ [extracellular space] + Ribitol [extracellular space] => H+ [cytosol] + Ribitol [cytosol]. Ribitol transport in via proton symporter, no gene assigned.
- NAD+ + Ribitol <=> H+ + NADH + D-Ribulose in the cytosol. Ribitol dehydrogenase (EC 1.1.1.56), encoded by WP_073247678.1.
Subsystem: Pentose and glucuronate interconversions

- D-Fructose 6-phosphate + UDPglucose => H+ + Sucrose 6-phosphate + UDP in the cytosol. Sucrose phosphate synthase (EC 2.4.1.14), encoded by WP_073248807.1.
- H2O + Sucrose 6-phosphate => Phosphate + Sucrose in the cytosol. Sucrose-phosphate phosphatase (EC 3.1.3.24), no gene assigned.
Subsystem: Glycogen and sucrose metabolism

- 5 H+ + 3 NADPH + Sulfite => 3 H2O + Hydrogen sulfide + 3 NADP+ in the cytosol. Sulfite reductase (NADPH2) (EC 1.8.1.2), no gene assigned.
Subsystem: Sulfur metabolism

- 2-Oxoglutarate + L-Tryptophan <=> L-Glutamate + Indolepyruvate in the cytosol. Tryptophan transaminase (EC 2.6.1.27), encoded by WP_027307665.1 or WP_073247824.1.
Subsystem: Tryptophan metabolism

- H2O + UDP-N-acetyl-D-glucosamine => N-Acetyl-D-mannosamine + H+ + UDP in the cytosol. UDP-N-acetyl-D-glucosamine 2-epimerase (Hydrolysis) (EC 5.1.3.7), encoded by WP_073247594.1.
Subsystem: Aminosugar metabolism

- 2 H+ + H2O + Urea => CO2 + 2 Ammonium in the cytosol. Urease (EC 3.5.1.5), no gene assigned.
Subsystem: UREA CYCLE